Sphingolipid metabolism

Organism: Sus scrofa
Source: Reactome R-SSC-428157; GO: sphingolipid metabolic process (GO:0006665)

Inferred computationally, by protein orthology, from the curated human pathway; names of forms and residue numbers follow that pathway's proteins.

PMID: 12011104, 18165232, 18216770, 28295942

Part of: Metabolism of lipids
Sub-pathways:
- Sphingolipid catabolism
- Sphingolipid de novo biosynthesis
- Glycosphingolipid metabolism

Genes (sub-pathways included) (98): A0A5G2QXL0, A4GALT, ABCC1, ABCG2A, ACER1, ACER2, ACER3, ALDH3A2, ALDH3B1, ALDH3B2, ARSA, ARSB, ARSD, ARSE, ARSG, ARSI, ARSJ, ARSK, ASAH1, ASAH2, B3GALNT1, B3GALT4, B3GNT5, B4GALNT1, B4GALT5, B4GALT6, CERK, CERS1, CERS2, CERS3, CERS4, CERS5, CERS6, CTSA, CYB5B, DEGS1, DEGS2, ENPP7, FA2H, FUT1, FUT2, GAL3ST1, GALC, GBA1, GBA2, GBA3, GLA, GLB1, GLB1L, GLB1L2, GLB1L3, GM2A, HEXA, HEXB, KDSR, LOC100621771, M6PR, MFSD2B, NEU1, NEU2, NEU3, NEU4, ORMDL1, ORMDL2, ORMDL3, PLPP1, PLPP2, PLPP3, PSAP, SAMD8, SGMS1, SGMS2, SGPL1, SGPP1, SGPP2, SMPD1, SMPD2, SMPD3, SMPD4, SPHK1, SPHK2, SPNS2, SPTLC1, SPTLC2, SPTLC3, SPTSSA, SPTSSB, ST3GAL2, ST3GAL3, ST3GAL5, ST6GALNAC5, ST6GALNAC6, ST8SIA5, STS, SUMF1, SUMF2, UGCG, UGT8